One subsystem of Path2Models BMID000000140898, a genome-scale metabolic model of Anabaena variabilis (strain ATCC 29413 / PCC 7937): 22 reactions and 28 genes.
The model assigns no subsystems; reactions are grouped by the KEGG pathway of their KEGG reaction, so a group may be only a fragment of its pathway. Arrows are two-way because the pipeline did not curate directions.

- NH4(+) + 2-oxobutanoate <=> L-threonine zwitterion in the intracellular. L-threonine ammonia-lyase (2-oxobutanoate-forming) (EC 4.3.1.19), encoded by Ava_0676 or Ava_2749 or MetaCyc_GCY3_679_MONOMER or MetaCyc_GCY3_2783_MONOMER. KEGG R00996.
- H2O + citraconate(2-) <=> D-erythro-3-methylmalate(2-) in the intracellular. R03898 (EC 4.2.1.35), encoded by Ava_3966 or Ava_3967. KEGG R03898.
- NADH(2-) + CO(2) + 2-oxobutanoate <=> D-erythro-3-methylmalate(2-) + NAD(+) in the intracellular. (2R,3S)-3-methylmalate:NAD+ oxidoreductase (EC 1.1.1.85, 1.1.1.n5), encoded by Ava_2987. KEGG R00994.
- H(+) + NADH(2-) + (2S)-2-isopropyl-3-oxosuccinate(2-) <=> NAD(+) + (2R,3S)-3-isopropylmalate(2-) in the intracellular. 3-Isopropylmalate:NAD+ oxidoreductase (EC 1.1.1.85), encoded by Ava_2987 or MetaCyc_GCY3_3024_MONOMER. KEGG R04426.
- (2R,3S)-3-isopropylmalate(2-) <=> 2-isopropylmaleate(2-) + H2O in the intracellular. 3-Isopropylmalate hydro-lyase (EC 4.2.1.33), encoded by Ava_3966 or Ava_3967 or MetaCyc_GCY3_4014_MONOMER or MetaCyc_GCY3_4015_MONOMER. KEGG R04001.
- (2S)-2-isopropylmalate(2-) <=> 2-isopropylmaleate(2-) + H2O in the intracellular. 2-Isopropylmalate hydro-lyase (EC 4.2.1.33), encoded by Ava_3966 or Ava_3967 or MetaCyc_GCY3_4014_MONOMER or MetaCyc_GCY3_4015_MONOMER. KEGG R03968.
- H(+) + NADH(2-) + NH4(+) + 3-methyl-2-oxobutanoate <=> L-valine zwitterion + H2O + NAD(+) in the intracellular. L-Valine:NAD+ oxidoreductase(deaminating) (EC 1.4.1.23, 1.4.1.9), encoded by Ava_1090. KEGG R01434.
- 3-methyl-2-oxobutanoate + L-alanine zwitterion <=> L-valine zwitterion + pyruvate in the intracellular. L-Valine:pyruvate aminotransferase (EC 2.6.1.66), encoded by Ava_1090 or MetaCyc_GCY3_1102_MONOMER. KEGG R01215.
- H(+) + 2-oxobutanoate + pyruvate <=> (S)-2-hydroxy-2-ethyl-3-oxobutanoate + CO(2) in the intracellular. pyruvate:2-oxobutanoate acetaldehydetransferase (decarboxylating) (EC 2.2.1.6, 4.1.3.18), encoded by Ava_2035 or Ava_2757 or Ava_3533 or MetaCyc_GCY3_2058_MONOMER or MetaCyc_GCY3_2791_MONOMER or MetaCyc_GCY3_3579_MONOMER. KEGG R08648.
- (S)-2-hydroxy-2-ethyl-3-oxobutanoate <=> (R)-3-hydroxy-3-methyl-2-oxopentanoate in the intracellular. (S)-2-Aceto-2-hydroxybutanoate:NADP+ oxidoreductase (isomerizing) (EC 1.1.1.86, 5.4.99.3), encoded by Ava_0133. KEGG R05069.
- H(+) + (R)-3-hydroxy-3-methyl-2-oxopentanoate + NADPH <=> (2R,3R)-2,3-dihydroxy-3-methylpentanoate + NADP(+) in the intracellular. (R)-2,3-Dihydroxy-3-methylpentanoate:NADP+ oxidoreductase (isomerizing) (EC 1.1.1.86), encoded by Ava_0133. KEGG R05068.
- H2O + (S)-3-methyl-2-oxovalerate <=> (2R,3R)-2,3-dihydroxy-3-methylpentanoate in the intracellular. (R)-2,3-Dihydroxy-3-methylpentanoate hydro-lyase (EC 4.2.1.9), encoded by Ava_0023 or Ava_B0062 or MetaCyc_GCY3_23_MONOMER or MetaCyc_GCY3_5196_MONOMER. KEGG R05070.
- H(+) + 3-hydroxy-3-methyl-2-oxobutanoate + NADPH <=> NADP(+) + 2,3-dihydroxy-3-methylbutanoate in the intracellular. (R)-2,3-Dihydroxy-3-methylbutanoate:NADP+ oxidoreductase (isomerizing) (EC 1.1.1.86), encoded by Ava_0133. KEGG R04440.
- 2,3-dihydroxy-3-methylbutanoate <=> H2O + 3-methyl-2-oxobutanoate in the intracellular. 2,3-Dihydroxy-3-methylbutanoate hydro-lyase (EC 4.2.1.9), encoded by Ava_0023 or Ava_B0062 or MetaCyc_GCY3_23_MONOMER or MetaCyc_GCY3_5196_MONOMER. KEGG R01209, R04441.
- H2O + acetyl-CoA(4-) + 3-methyl-2-oxobutanoate <=> H(+) + CoA + (2S)-2-isopropylmalate(2-) in the intracellular. acetyl-CoA:3-methyl-2-oxobutanoate C-acetyltransferase (thioester-hydrolysing, carboxymethyl-forming) (EC 2.3.3.13, 4.1.3.12), encoded by Ava_2111 or Ava_3216 or MetaCyc_GCY3_2134_MONOMER or MetaCyc_GCY3_3259_MONOMER. KEGG R01213.
- 3-methyl-2-oxobutanoate + L-glutamate <=> L-valine zwitterion + 2-oxoglutarate in the intracellular. L-Valine:2-oxoglutarate aminotransferase (EC 2.6.1.42, 2.6.1.6), encoded by Ava_1090 or MetaCyc_GCY3_579_MONOMER. KEGG R01214.
- 2-oxoglutarate + L-isoleucine zwitterion <=> (S)-3-methyl-2-oxovalerate + L-glutamate in the intracellular. L-Isoleucine:2-oxoglutarate aminotransferase (EC 2.6.1.42, 2.6.1.67), encoded by MetaCyc_GCY3_579_MONOMER. KEGG R02199.
- 4-methyl-2-oxopentanoate + L-glutamate <=> L-leucine zwitterion + 2-oxoglutarate in the intracellular. L-Leucine:2-oxoglutarate aminotransferase (EC 2.6.1.42, 2.6.1.6, 2.6.1.67), encoded by MetaCyc_GCY3_579_MONOMER. KEGG R01090.
- H(+) + 2 pyruvate <=> CO(2) + 2-acetyllactate in the intracellular. pyruvate:pyruvate acetaldehydetransferase (decarboxylating) (EC 2.2.1.6, 4.1.3.18), encoded by Ava_2035 or Ava_2757 or Ava_3533 or MetaCyc_GCY3_2058_MONOMER or MetaCyc_GCY3_2791_MONOMER or MetaCyc_GCY3_3579_MONOMER. KEGG R00006, R00226.
- 3-hydroxy-3-methyl-2-oxobutanoate <=> 2-acetyllactate in the intracellular. 2-Acetolactate methylmutase (EC 1.1.1.86, 5.4.99.3), encoded by Ava_0133. KEGG R03052, R05071.
- H(+) + (2S)-2-isopropyl-3-oxosuccinate(2-) <=> CO(2) + 4-methyl-2-oxopentanoate in the intracellular. R01652 (EC 1.1.1.85), encoded by Ava_2987. KEGG R01652.
- H2O + citraconate(2-) <=> D-citramalate(2-) in the intracellular. (R)-2-Methylmalate hydro-lyase (EC 4.2.1.35), encoded by Ava_3966 or Ava_3967. KEGG R03896.

Genes: Ava_0676, Ava_2749, MetaCyc_GCY3_679_MONOMER, MetaCyc_GCY3_2783_MONOMER, Ava_3966, Ava_3967, Ava_2987, Ava_0133, MetaCyc_GCY3_4014_MONOMER, MetaCyc_GCY3_4015_MONOMER, MetaCyc_GCY3_3024_MONOMER, Ava_2111, Ava_3216, MetaCyc_GCY3_2134_MONOMER, MetaCyc_GCY3_3259_MONOMER, Ava_1090, MetaCyc_GCY3_1102_MONOMER, Ava_0023, Ava_B0062, MetaCyc_GCY3_23_MONOMER, MetaCyc_GCY3_5196_MONOMER, Ava_2035, Ava_2757, Ava_3533, MetaCyc_GCY3_2058_MONOMER, MetaCyc_GCY3_2791_MONOMER, MetaCyc_GCY3_3579_MONOMER, MetaCyc_GCY3_579_MONOMER

Subsystem: Valine, leucine and isoleucine biosynthesis